Methionine Metabolism in Dickeya zeae Ech586
Subsystem of EMBL GEMs Dickeya zeae Ech586, a genome-scale metabolic model of Dickeya zeae Ech586. It holds 20 reactions and 19 genes.
The model file names no subsystems; reactions are grouped by the subsystem or pathway that their identifiers have in BiGG, VMH, KEGG or MetaCyc, so a group may be only a fragment of its pathway.

1. Homoserine O trans acetylase, EC 2.3.1.31
   Acetyl-CoA + L-Homoserine ⇌ Coenzyme A + O Acetyl L homoserine  (cytosol)

2. O acetylhomoserine  thiol  lyase, EC 2.5.1.49
   Hydrogen sulfide + O Acetyl L homoserine → Acetate + H+ + L-Homocysteine  (cytosol)
   Genes: WP_012885762.1

3. Cystathionine beta synthase, EC 4.2.1.22
   L-Homocysteine + L-Serine → L-Cystathionine + H2O  (cytosol)
   Genes: WP_012884553.1

4. Cystathionine g lyase, EC 4.4.1.1
   L-Cystathionine + H2O → 2-Oxobutanoate + L-Cysteine + Ammonium  (cytosol)
   Genes: WP_012884552.1

5. O-succinylhomoserine lyase (L-cysteine), EC 2.5.1.48
   L-Cysteine + O-Succinyl-L-homoserine → L-Cystathionine + H+ + Succinate  (cytosol)
   Genes: WP_012886533.1

6. Cystathionine b-lyase, EC 4.4.1.8
   L-Cystathionine + H2O → L-Homocysteine + Ammonium + Pyruvate  (cytosol)
   Genes: WP_012883088.1 or WP_012885659.1

7. Homocysteine S-methyltransferase, EC 2.1.1.10
   S-Adenosyl-L-methionine + L-Homocysteine → S-Adenosyl-L-homocysteine + H+ + L-Methionine  (cytosol)
   Genes: WP_012883110.1

8. S-adenosylhomocysteine nucleosidase, EC 3.2.2.9
   S-Adenosyl-L-homocysteine + H2O → Adenine + S-Ribosyl-L-homocysteine  (cytosol)
   Genes: WP_012885772.1 or WP_012885773.1

9. S-ribosylhomocysteine cleavage enzyme, EC 4.4.1.21
   S-Ribosyl-L-homocysteine → 4,5-dihydroxy-2,3-pentanedione + L-Homocysteine  (cytosol)
   Genes: WP_012885820.1

10. 4,5-dihydroxy-2,3-pentanedione cyclization (spontaneous)
   4,5-dihydroxy-2,3-pentanedione → H2O + 4-hydroxy-5-methyl-3(2H)-furanone  (cytosol)
   Genes: none (spontaneous)

11. Homocysteine Methyltransferase, EC 2.1.1.10
   L-Homocysteine + S-Methyl-L-methionine → H+ + 2 L-Methionine  (cytosol)
   Genes: WP_012883110.1

12. Methionine adenosyltransferase, EC 2.5.1.6
   ATP + H2O + L-Methionine → S-Adenosyl-L-methionine + Phosphate + Diphosphate  (cytosol)
   Genes: WP_012886257.1

13. Cytosine 5 methyltransferase, EC 2.1.1.37
   S-Adenosyl-L-methionine + Cytosine ⇌ S-Adenosyl-L-homocysteine + H+ + 5-Methylcytosine  (cytosol)

14. Methionine oxidation (spontaneous)
   Hydrogen peroxide + L-Methionine → H2O + L-Methionine Sulfoxide  (cytosol)
   Genes: none (spontaneous)

15. L-methionine-S-oxide reductase, EC 1.8.4.14
   L-Methionine Sulfoxide + Reduced thioredoxin → H2O + L-Methionine + Oxidized thioredoxin  (cytosol)
   Genes: (WP_012885927.1 and WP_012885997.1) or (WP_012885997.1 and WP_012886502.1)

16. Methionine oxidation 2 (spontaneous)
   Hydrogen peroxide + L-Methionine → H2O + L-methionine-R-sulfoxide  (cytosol)
   Genes: none (spontaneous)

17. L-methionine-R-sulfoxide reductase, EC 1.8.4.14
   L-methionine-R-sulfoxide + Reduced thioredoxin → H2O + L-Methionine + Oxidized thioredoxin  (cytosol)
   Genes: (WP_012884831.1 and WP_012885927.1) or (WP_012884831.1 and WP_012886502.1)

18. Methionine synthase, EC 2.1.1.13
   5-Methyltetrahydrofolate + L-Homocysteine → H+ + L-Methionine + 5,6,7,8-Tetrahydrofolate  (cytosol)
   Genes: WP_012882926.1 or WP_012883722.1 or WP_012886318.1

19. METS, EC 2.1.1.13
   5-Methyltetrahydrofolate + L-Homocysteine → L-Methionine + 5,6,7,8-Tetrahydrofolate  (cytosol)
   Genes: WP_012882926.1 or WP_012886318.1

20. Homoserine O-succinyltransferase, EC 2.3.1.46
   L-Homoserine + Succinyl-CoA → Coenzyme A + O-Succinyl-L-homoserine  (cytosol)
   Genes: WP_012886323.1